One subsystem of AGORA2 Erysipelatoclostridium ramosum ERR2221150, a genome-scale metabolic model of Erysipelatoclostridium ramosum ERR2221150, version 2.01: 23 reactions and 21 genes.

1. Carbamoyl-Phosphate Synthase (Glutamine-Hydrolysing), EC 6.3.5.5
   2 ATP + L-glutamine + H2O + Bicarbonate → 2 ADP + Carbamoyl phosphate + L-glutamate + 2 H+ + phosphate  (cytosol)
   Genes: (ERR2221150.contigs.RAST.CDS.2632 or ERR2221150.contigs.RAST.CDS.2634) and ERR2221150.contigs.RAST.CDS.2633

2. aspartate carbamoyltransferase, EC 2.1.3.2
   L-aspartate + Carbamoyl phosphate → N-Carbamoyl-L-aspartate + H+ + phosphate  (cytosol)
   Genes: ERR2221150.contigs.RAST.CDS.1888

3. Dihydroorotase, EC 3.5.2.3
   (S)-dihydroorotate + H2O ⇌ N-Carbamoyl-L-aspartate + H+  (cytosol)
   Genes: ERR2221150.contigs.RAST.CDS.1887

4. CTP Synthase (Glutamine), EC 6.3.4.2
   ATP + L-glutamine + H2O + UTP → ADP + CTP + L-glutamate + 2 H+ + phosphate  (cytosol)
   Genes: ERR2221150.contigs.RAST.CDS.2658

5. dihydoorotic acid dehydrogenase (quinone8), EC 1.3.5.2
   (S)-dihydroorotate + Ubiquinone-8 → Orotate + Ubiquinol-8  (cytosol)
   Genes: ERR2221150.contigs.RAST.CDS.1885 and (ERR2221150.contigs.RAST.CDS.2706 or ERR2221150.contigs.RAST.CDS.1886)

6. Orotidine-5-phosphate pyrophosphate phosphoribosyltransferase, EC 2.4.2.10
   Orotate + 5-Phospho-alpha-D-ribose 1-diphosphate → Orotidine 5-phosphate + Diphosphate  (cytosol)
   Genes: ERR2221150.contigs.RAST.CDS.696

7. Orotidine-5-Phosphate Decarboxylase, EC 4.1.1.23
   H+ + Orotidine 5-phosphate → CO2 + UMP  (cytosol)
   Genes: ERR2221150.contigs.RAST.CDS.695

8. dihydroorotic acid (menaquinone-8), EC 1.3.5.2
   (S)-dihydroorotate + Menaquinone 8 → Menaquinol 8 + Orotate  (cytosol)
   Genes: ERR2221150.contigs.RAST.CDS.1885 and (ERR2221150.contigs.RAST.CDS.1886 or ERR2221150.contigs.RAST.CDS.2706)

9. Uridine Kinase (ATP:Uridine), EC 2.7.1.213, 2.7.1.48
   ATP + Uridine → ADP + H+ + UMP  (cytosol)
   Genes: ERR2221150.contigs.RAST.CDS.282 or ERR2221150.contigs.RAST.CDS.2336

10. cytidine kinase (dCTP:Cytidine), EC 2.7.1.48
   Cytidine + dCTP → CMP + dCDP + H+  (cytosol)
   Genes: ERR2221150.contigs.RAST.CDS.282

11. cytidine kinase (dUTP:Cytidine), EC 2.7.1.48
   Cytidine + dUTP → CMP + dUDP + H+  (cytosol)
   Genes: ERR2221150.contigs.RAST.CDS.282

12. cytidine kinase (dATP:Cytidine), EC 2.7.1.48
   Cytidine + dATP → CMP + dADP + H+  (cytosol)
   Genes: ERR2221150.contigs.RAST.CDS.282

13. cytidine kinase (dGTP:Cytidine), EC 2.7.1.48
   Cytidine + dGTP → CMP + dGDP + H+  (cytosol)
   Genes: ERR2221150.contigs.RAST.CDS.282

14. cytidine kinase (dTTP:Cytidine), EC 2.7.1.48
   Cytidine + dTTP → CMP + dTDP + H+  (cytosol)
   Genes: ERR2221150.contigs.RAST.CDS.282

15. uridine kinase (GTP:Uridine), EC 2.7.1.48
   GTP + Uridine → GDP + H+ + UMP  (cytosol)
   Genes: ERR2221150.contigs.RAST.CDS.282 or ERR2221150.contigs.RAST.CDS.2336

16. uridine kinase (ITP:Uridine), EC 2.7.1.48
   ITP(3-) + Uridine → H+ + IDP(3-) + UMP  (cytosol)
   Genes: ERR2221150.contigs.RAST.CDS.282 or ERR2221150.contigs.RAST.CDS.2336

17. uridine kinase (UTP:Uridine), EC 2.7.1.48
   Uridine + UTP → H+ + UDP + UMP  (cytosol)
   Genes: ERR2221150.contigs.RAST.CDS.282

18. uridine kinase (dCTP:Uridine), EC 2.7.1.48
   dCTP + Uridine → dCDP + H+ + UMP  (cytosol)
   Genes: ERR2221150.contigs.RAST.CDS.282

19. uridine kinase (dUTP:Uridine), EC 2.7.1.48
   dUTP + Uridine → dUDP + H+ + UMP  (cytosol)
   Genes: ERR2221150.contigs.RAST.CDS.282

20. uridine kinase (dATP:Uridine), EC 2.7.1.48
   dATP + Uridine → dADP + H+ + UMP  (cytosol)
   Genes: ERR2221150.contigs.RAST.CDS.282

21. uridine kinase (dGTP:Uridine), EC 2.7.1.48
   dGTP + Uridine → dGDP + H+ + UMP  (cytosol)
   Genes: ERR2221150.contigs.RAST.CDS.282

22. uridine kinase (dTTP:Uridine), EC 2.7.1.48
   dTTP + Uridine → dTDP + H+ + UMP  (cytosol)
   Genes: ERR2221150.contigs.RAST.CDS.282

23. yUMP synthetase, EC 4.2.1.70
   alpha-D-Ribose 5-phosphate + uracil ⇌ H2O + Pseudouridine 5-phosphate  (cytosol)
   Genes: (ERR2221150.contigs.RAST.CDS.1192 and ERR2221150.contigs.RAST.CDS.2758) or unknown genes and (ERR2221150.contigs.RAST.CDS.1609 or ERR2221150.contigs.RAST.CDS.3090) and (ERR2221150.contigs.RAST.CDS.3162 or ERR2221150.contigs.RAST.CDS.3566) and ERR2221150.contigs.RAST.CDS.268 and ERR2221150.contigs.RAST.CDS.1785)

Subsystem: Pyrimidine synthesis